Organism: Aquimixticola soesokkakensis. Proteins placed by automatic annotation (unreviewed entries).

Sub-pathway: malonyl-CoA from acetyl-CoA
Step 1 of 1: biotin carboxylase (EC 6.3.4.14). Genes: accC (AQS8620_02538, A0A1Y5T7L8)
  N(6)-biotinyl-L-lysyl-[protein] + hydrogencarbonate + ATP = N(6)-carboxybiotinyl-L-lysyl-[protein] + ADP + phosphate + H(+) [RHEA:13501]
Step 1 of 1: acetyl-CoA carboxytransferase (EC 2.1.3.15). Genes: accD (AQS8620_00335, A0A1Y5RG63), accA (AQS8620_02046, A0A1Y5SZK8)
  N(6)-carboxybiotinyl-L-lysyl-[protein] + acetyl-CoA = N(6)-biotinyl-L-lysyl-[protein] + malonyl-CoA [RHEA:54728]

Pathway: malonyl-CoA biosynthesis (lipid metabolism) in Aquimixticola soesokkakensis.
